# Protein biosynthesis > organelle machinery > plastidial ribosome biogenesis > small ribosomal subunit proteome > component bTHXc

Organism: Arabidopsis thaliana
Source: MapMan bin assignment (MapMan store resource 532)

Genes assigned to this bin (1):
- PSRP4 (plastid-specific ribosomal protein 4)

Identifier: 17.6.2.3.24
Parent bin: Protein biosynthesis > organelle machinery > plastidial ribosome biogenesis > small ribosomal subunit proteome
